# Mctp2
Organism: Mus musculus (translated from human by orthology)
Evidence: text mining, prediction, high-throughput screens or automatic expansion of pathway diagrams; not curated as such by hand
Identifier: Q5RJH2
Protein name: Multiple C2 and transmembrane domain-containing protein 2

Text-mined or predicted regulation:
- Foxa1 (Hepatocyte nuclear factor 3-alpha) regulates transcription of Mctp2 [PAZAR, DoRothEA confidence D; PMID 21572391]
- Transcription factors without a cited paper, each regulates transcription of Mctp2: Ahr, Arnt, Bach2, Bcl6, Eomes, Erg, Gata1, Glyr1, Gtf2b, Hif1a, Irf4, Lyl1, Mafb, Ncoa3, Nme2, Pdx1, Sox11, Spib, Stat5b, Tbx21, Terf2, Tp63 [ReMap, DoRothEA confidence D]; Cebpa, Ctcf, E2f1, Egr1, Ets1, Fos, Gata2, Gata3, Hnf4a, Prdm14, Sox2, Stat1, Tal1, Tfap2c, Tp53 [PAZAR, DoRothEA confidence D]; Esr1 [HOCOMOCO, PAZAR, DoRothEA confidence C]; Foxp1, Spi1 [PAZAR, ReMap, DoRothEA confidence B]; Myb [ARACNe-GTEx, ReMap, DoRothEA confidence C]; Smad4 [HOCOMOCO, ReMap, DoRothEA confidence C]; Vdr [ARACNe-GTEx, PAZAR, DoRothEA confidence D]